Organism: Mycena indigotica. Proteins placed by automatic annotation (unreviewed entries).

Sub-pathway: (S)-dihydroorotate from bicarbonate
Step 2 of 3: aspartate carbamoyltransferase (EC 2.1.3.2); carbamoyl-phosphate synthase (glutamine-hydrolyzing) (EC 6.3.5.5); carbamoyl-phosphate synthase (ammonia) (EC 6.3.4.16); glutaminase (EC 3.5.1.2). Genes: MIND_01306200 (A0A8H6S0F4)
  carbamoyl phosphate + L-aspartate = N-carbamoyl-L-aspartate + phosphate + H(+) [RHEA:20013]
  hydrogencarbonate + L-glutamine + 2 ATP + H2O = carbamoyl phosphate + L-glutamate + 2 ADP + phosphate + 2 H(+) [RHEA:18633]
  hydrogencarbonate + NH4(+) + 2 ATP = carbamoyl phosphate + 2 ADP + phosphate + 2 H(+) [RHEA:18029]
  L-glutamine + H2O = L-glutamate + NH4(+) [RHEA:15889]

Sub-pathway: orotate from (S)-dihydroorotate (quinone route)
Step 1 of 1: dihydroorotate dehydrogenase (quinone) (EC 1.3.5.2). Genes: MIND_00347500 (A0A8H6T3N8)
  (S)-dihydroorotate + a quinone = orotate + a quinol [RHEA:30187]

Sub-pathway: UMP from orotate
Step 2 of 2: orotidine-5'-phosphate decarboxylase (EC 4.1.1.23). Genes: MIND_00743500 (A0A8H6SMJ6)
  orotidine 5'-phosphate + H(+) = UMP + CO2 [RHEA:11596]

Not placed at a step:
Other members. Genes: MIND_00685100 (A0A8H6SKV0), MIND_00715800 (A0A8H6SLF7), MIND_00683000 (A0A8H6SLT5), MIND_00438000 (A0A8H6W9C5)

Pathway: UMP biosynthesis via de novo pathway (pyrimidine metabolism) in Mycena indigotica.
